Carbohydrate-active enzymes of one genome, by CAZy family (locus or protein name [GenBank protein]).
Glycoside Hydrolases (GH) in 25 proteins; GlycosylTransferases (GT) in 18 proteins; Carbohydrate Esterases (CE) in 1 proteins; Carbohydrate-Binding Modules (CBM) in 2 proteins

GH1 (5): BUE77_05055 [APT14811.1]; BUE77_05280 [APT14853.1]; BUE77_00715 [APT14016.1]; BUE77_04080 [APT14627.1]; BUE77_07965 [APT15310.1]
GH4 (1): BUE77_07930 [APT15303.1]
GH8 (1): BUE77_02380 [APT14325.1]
GH13 (4): BUE77_01150 [APT14096.1]; BUE77_01125 [APT14092.1]; BUE77_06875 [APT15120.1]; BUE77_01355 [APT14130.1]
GH25 (2): BUE77_04740 [APT14753.1]; BUE77_02870 [APT14403.1]
GH31 (1): BUE77_07985 [APT15314.1]
GH32 (2): BUE77_03815 [APT14580.1]; BUE77_00380 [APT13954.1]
GH65 (1): BUE77_01135 [APT14094.1]
GH73 (2): BUE77_01310 [APT14122.1]; BUE77_07230 [APT15185.1]
GH78 (1): BUE77_04070 [APT14625.1]
GH140 (1): BUE77_04035 (fragment) [APT14619.1]
GH170 (1): BUE77_07790 [APT15278.1]
GH185 (1): BUE77_05040 [APT14808.1]
GHnc (1): BUE77_04795 [APT14764.1]
GT2 (7): BUE77_08040 [APT15325.1]; BUE77_07285 [APT15195.1]; BUE77_02760 [APT14382.1]; BUE77_02180 [APT14286.1]; BUE77_04130 [APT14637.1]; BUE77_05425 [APT14880.1]; BUE77_02385 [APT14326.1]
GT4 (4): BUE77_06485 [APT15075.1]; BUE77_07290 [APT15196.1]; BUE77_06490 [APT15076.1]; BUE77_05430 [APT14881.1]
GT26 (1): BUE77_07295 [APT15197.1]
GT28 (1): BUE77_05865 [APT14963.1]
GT32 (1): BUE77_07280 [APT15194.1]
GT51 (2): BUE77_04490 [APT14707.1]; BUE77_06725 [APT15091.1]
GT119 (2): BUE77_05730 [APT14937.1]; BUE77_06010 [APT14991.1]
CE9 (1): BUE77_07980 [APT15313.1]
CBM34+GH13 (1): BUE77_01130 [APT14093.1]
CBM50 (1): BUE77_05475 [APT14889.1]

Together, these records describe Lactobacillus jensenii SNUV360.